Nutrient uptake > sulfur assimilation > sulfate assimilation > sulfite reductase
Ostreococcus lucimarinus, MapMan bin assignment (Mercator4 X4, Ensembl Plants 39)

Identifier: 25.2.1.4
Parent bin: Nutrient uptake > sulfur assimilation > sulfate assimilation

Genes assigned to this bin (1):
- SIR1 (sulfite reductase)
